A KEGG organism pathway
Organism: Mycolicibacterium sp. HK-90 (Prokaryotes > Bacteria > Actinomycetota > Mycolicibacterium)
Derived from the reference map by orthology, which does not show that the pathway is active here.

Reactions:
* Perillyl aldehyde => Perillic acid. Perillyl aldehyde + H2O + NAD+ <=> Perillic acid + NADH + H+ (R06366, EC 1.2.1.3). Catalysed by aldehyde dehydrogenase (NAD+): QU592_01355, QU592_01435, QU592_02660, QU592_02705, QU592_10405, QU592_11905, QU592_12975, QU592_14245, QU592_21280, QU592_21330, QU592_26590.
* (R)-Limonene => Limonene-1,2-epoxide. (R)-Limonene + NADH + Oxygen + H+ <=> Limonene-1,2-epoxide + NAD+ + H2O (R06398, EC 1.14.13.107). Catalysed by limonene 1,2-monooxygenase: QU592_12800, QU592_27955.
* Limonene-1,2-epoxide => Limonene-1,2-diol. Limonene-1,2-epoxide + H2O <=> Limonene-1,2-diol (R05784, EC 3.3.2.8). Catalysed by limonene-1,2-epoxide hydrolase: QU592_12605, QU592_21490.
* (S)-Limonene => (4S)-Limonene-1,2-epoxide. (S)-Limonene + NADH + H+ + Oxygen <=> (4S)-Limonene-1,2-epoxide + NAD+ + H2O (R09385, EC 1.14.13.107). Catalysed by limonene 1,2-monooxygenase: QU592_12800, QU592_27955.
* (4S)-Limonene-1,2-epoxide => (1R,2R,4S)-Limonene-1,2-diol. (4S)-Limonene-1,2-epoxide + H2O <=> (1R,2R,4S)-Limonene-1,2-diol (R09387, EC 3.3.2.8). Catalysed by limonene-1,2-epoxide hydrolase: QU592_12605, QU592_21490.
* (S)-Limonene => (4S)-Limonene-1,2-epoxide. (S)-Limonene + NADPH + Oxygen + H+ <=> (4S)-Limonene-1,2-epoxide + NADP+ + H2O (R09389, EC 1.14.13.107). Catalysed by limonene 1,2-monooxygenase: QU592_12800, QU592_27955.
* (R)-Limonene => Limonene-1,2-epoxide. (R)-Limonene + NADPH + Oxygen + H+ <=> Limonene-1,2-epoxide + NADP+ + H2O (R09393, EC 1.14.13.107). Catalysed by limonene 1,2-monooxygenase: QU592_12800, QU592_27955.

Name of this pathway: Limonene and pinene degradation - Mycolicibacterium sp. HK-90
KEGG pathway myh00903
Class: Metabolism > Metabolism of terpenoids and polyketides
